MapMan bin: Protein modification > glycosylation > N-linked glycosylation
Species: Brachypodium distachyon
Database: MapMan bin assignment (PLAZA 5.0)
Identifier: 18.1.1
Parent bin: Protein modification > glycosylation
Child terms with annotated genes: Protein modification > glycosylation > N-linked glycosylation > dolichol-phosphate biosynthesis (6); Protein modification > glycosylation > N-linked glycosylation > DPMS dolichol-phosphate-mannose synthase complex (3); Protein modification > glycosylation > N-linked glycosylation > dolichol-phosphate-glucose synthase (ALG5) (1); Protein modification > glycosylation > N-linked glycosylation > dolichol-phosphate-linked oligosaccharide precursor assembly (14); Protein modification > glycosylation > N-linked glycosylation > oligosaccharyl transferase (OST) complex (11); Protein modification > glycosylation > N-linked glycosylation > complex N-glycan maturation (11); Protein modification > glycosylation > N-linked glycosylation > paucimannosidic N-glycan formation (6)

Protein modification > glycosylation > N-linked glycosylation > dolichol-phosphate biosynthesis (6):
Bradi1g59565, LOC100821329, LOC100830201, LOC100834321, LOC100834872, LOC100835975

Protein modification > glycosylation > N-linked glycosylation > DPMS dolichol-phosphate-mannose synthase complex (3):
LOC100830714 LOC100831684 LOC100826910

Protein modification > glycosylation > N-linked glycosylation > dolichol-phosphate-glucose synthase (ALG5) (1):
LOC100842934

Protein modification > glycosylation > N-linked glycosylation > dolichol-phosphate-linked oligosaccharide precursor assembly (14):
LOC100833273, LOC100828564, LOC100824570, LOC100827541, LOC100828196, LOC100830072, LOC100821683, LOC100841990, LOC100822122, LOC100832454, LOC100845981, LOC100834235, LOC100833191, LOC100838439

Protein modification > glycosylation > N-linked glycosylation > oligosaccharyl transferase (OST) complex (11):
LOC100826386, LOC100831476, LOC100834948, LOC100824594, LOC100840112, LOC100837133, LOC104582357, LOC100832679, LOC100830628, LOC100821674, LOC100821475

Protein modification > glycosylation > N-linked glycosylation > complex N-glycan maturation (11):
- LOC100826220 (glucosidase 2 subunit beta)
- LOC100828844 (alpha-(1,4)-fucosyltransferase)
- LOC100824763 (mannosyl-oligosaccharide 1,2-alpha-mannosidase MNS1)
- LOC100833777 (beta-1,3-galactosyltransferase GALT1)
- LOC100843487 (beta-(1,2)-xylosyltransferase)
- LOC100822520 (alpha-mannosidase 2)
- LOC100834636 (putative fucosyltransferase-like protein)
- LOC100830771 (probable glucan 1,3-alpha-glucosidase)
- LOC100822845 (mannosyl-oligosaccharide glucosidase GCS1)
- LOC100832652 (alpha-1,6-mannosyl-glycoprotein 2-beta-N-acetylglucosaminyltransferase)
- LOC100835640 (alpha-1,3-mannosyl-glycoprotein 2-beta-N-acetylglucosaminyltransferase)

Protein modification > glycosylation > N-linked glycosylation > paucimannosidic N-glycan formation (6):
- LOC100823062 (beta-hexosaminidase 1)
- LOC100827516 (beta-hexosaminidase 2)
- LOC100835003 (beta-hexosaminidase 3)
- LOC100838983 (beta-hexosaminidase 3)
- LOC100839540 (beta-hexosaminidase 3)
- LOC100846863 (beta-hexosaminidase 2)
